Pathway: Novobiocin biosynthesis - Eubacterium callanderi
KEGG pathway elm00401
Organism: Eubacterium callanderi (Prokaryotes > Bacteria > Clostridia > Eubacterium)
Derived from the reference map by orthology, which does not show that the pathway is active here.
Class: Metabolism > Biosynthesis of other secondary metabolites

Reactions
- L-Tyrosine <=> 3-(4-Hydroxyphenyl)pyruvate. L-Tyrosine + 2-Oxoglutarate <=> 3-(4-Hydroxyphenyl)pyruvate + L-Glutamate (R00734, EC 2.6.1.1, 2.6.1.9). Catalysed by aspartate aminotransferase: ELI_0170, ELI_1218; histidinol-phosphate aminotransferase: ELI_0360.
- Prephenate => 3-(4-Hydroxyphenyl)pyruvate. Prephenate + NAD+ <=> 3-(4-Hydroxyphenyl)pyruvate + CO2 + NADH + H+ (R01728, EC 1.3.1.12). Catalysed by prephenate dehydrogenase: ELI_0131.
